Organism: Punctularia strigosozonata HHB-11173 SS5. Proteins placed by automatic annotation (unreviewed entries).

Sub-pathway: phosphatidylethanolamine from CDP-diacylglycerol
Step 2 of 2: phosphatidylserine decarboxylase (EC 4.1.1.65). Genes: PSD2 (PUNSTDRAFT_93994, R7S0X6)
  a 1,2-diacyl-sn-glycero-3-phospho-L-serine + H(+) = a 1,2-diacyl-sn-glycero-3-phosphoethanolamine + CO2 [RHEA:20828]

Pathway: phosphatidylethanolamine biosynthesis (phospholipid metabolism) in Punctularia strigosozonata HHB-11173 SS5.
